A KEGG organism pathway
Organism: Alcaligenes parafaecalis HL2 (Prokaryotes > Bacteria > Betaproteobacteria > Burkholderiales)
The steps and any description are KEGG's general ones. This genome's genes are matched to them by orthology.
Only part of this genome's gene assignments is listed here.

## Reaction sequence 1 (genes listed for only part of it)
(1) D-Fructose 6-phosphate => D-Glucosamine 6-phosphate. Reaction R00768.
(2) D-Glucosamine 6-phosphate <=> alpha-D-Glucosamine 1-phosphate. Reaction R02060.
(3) alpha-D-Glucosamine 1-phosphate => N-Acetyl-alpha-D-glucosamine 1-phosphate. Acetyl-CoA + alpha-D-Glucosamine 1-phosphate <=> CoA + N-Acetyl-alpha-D-glucosamine 1-phosphate (R05332, EC 2.3.1.157). Catalysed by bifunctional UDP-N-acetylglucosamine pyrophosphorylase / glucosamine-1-phosphate N-acetyltransferase: glmU (AB1Z35_11650).
(4) N-Acetyl-alpha-D-glucosamine 1-phosphate => UDP-N-acetyl-alpha-D-glucosamine. UTP + N-Acetyl-alpha-D-glucosamine 1-phosphate <=> Diphosphate + UDP-N-acetyl-alpha-D-glucosamine (R00416, EC 2.7.7.23). Catalysed by bifunctional UDP-N-acetylglucosamine pyrophosphorylase / glucosamine-1-phosphate N-acetyltransferase: glmU.

This pathway is Amino sugar and nucleotide sugar metabolism - Alcaligenes parafaecalis HL2.
KEGG pathway apar00520
Class: Metabolism > Glycan biosynthesis and metabolism

## Modules complete in this genome
  UDP-GlcNAc biosynthesis, prokaryotes, Fru-6P => UDP-GlcNAc (M00909)
  UDP-MurNAc biosynthesis, Fru-6P => UDP-MurNAc (M00995)
